Pathway: Linoleic acid metabolism - Flavobacterium plurextorum
KEGG pathway fplu00591
Organism: Flavobacterium plurextorum (Prokaryotes > Bacteria > Bacteroidota > Flavobacterium)
The steps and any description are KEGG's general ones. This genome's genes are matched to them by orthology.
Class: Metabolism > Lipid metabolism

[Reactions]
- Phosphatidylcholine => Linoleate. Phosphatidylcholine + H2O <=> 1-Acyl-sn-glycero-3-phosphocholine + Linoleate (R07064, EC 3.1.1.4). Catalysed by phospholipase A1/A2: NLG42_10435.
- Linoleate => (6Z,9Z,12Z)-Octadecatrienoic acid. Linoleate + 2 Reduced ferredoxin + Oxygen + 2 H+ <=> (6Z,9Z,12Z)-Octadecatrienoic acid + 2 Oxidized ferredoxin + 2 H2O (R07063, EC 1.14.19.46). Catalysed by sn-1 linoleoyl-lipid 6-desaturase: NLG42_21180, NLG42_08485.
